Hydrogen sulfide biosynthesis in Arenimonas fontis

Class: Sulfur metabolism. Proteins placed by automatic annotation (unreviewed entries).

Sub-pathway: sulfite from sulfate
Step 1 of 3: sulfate adenylyltransferase (EC 2.7.7.4). Genes: cysD (F0415_05400, A0A5B2ZE58)
  sulfate + ATP + H(+) = adenosine 5'-phosphosulfate + diphosphate [RHEA:18133]
Step 1 of 3: sulfate adenylyltransferase (EC 2.7.7.4); adenylyl-sulfate kinase (EC 2.7.1.25). Genes: cysN (F0415_05395, A0A5B2ZEA2)
  sulfate + ATP + H(+) = adenosine 5'-phosphosulfate + diphosphate [RHEA:18133]
  adenosine 5'-phosphosulfate + ATP = 3'-phosphoadenylyl sulfate + ADP + H(+) [RHEA:24152]
